FMN biosynthesis in Methanococcoides methylutens

Class: Cofactor biosynthesis. Proteins placed by automatic annotation (unreviewed entries).

Sub-pathway: FMN from riboflavin (CTP route)
Step 1 of 1: CTP-dependent riboflavin kinase (EC 2.7.1.161). Genes: ribK (LI82_12400, A0A099T2T0)
  riboflavin + CTP = CDP + FMN + H(+) [RHEA:25021]
